A KEGG organism pathway
Organism: Burkholderia lata (Prokaryotes > Bacteria > Betaproteobacteria > Burkholderia)
Derived from the reference map by orthology, which does not show that the pathway is active here.

Reaction sequence 1 (genes listed for only part of it):
(1) Pyruvate => (R)-2-Methylmalate. Reaction R07399. No gene is listed for this step.
(2) (R)-2-Methylmalate <=> 2-Methylmaleate. (R)-2-Methylmalate <=> 2-Methylmaleate + H2O (R03896, EC 4.2.1.35). Catalysed by 3-isopropylmalate/(R)-2-methylmalate dehydratase large subunit: Bcep18194_B2133, Bcep18194_C6956; 3-isopropylmalate/(R)-2-methylmalate dehydratase small subunit: Bcep18194_B2132, Bcep18194_C6957.
(3) 2-Methylmaleate <=> D-erythro-3-Methylmalate. 2-Methylmaleate + H2O <=> D-erythro-3-Methylmalate (R03898, EC 4.2.1.35). Catalysed by 3-isopropylmalate/(R)-2-methylmalate dehydratase large subunit: Bcep18194_B2133, Bcep18194_C6956; 3-isopropylmalate/(R)-2-methylmalate dehydratase small subunit: Bcep18194_B2132, Bcep18194_C6957.
(4) D-erythro-3-Methylmalate <=> 2-Oxobutanoate. 2-Oxobutanoate + CO2 + NADH + H+ <=> D-erythro-3-Methylmalate + NAD+ (R00994, EC 1.1.1.85). Catalysed by 3-isopropylmalate dehydrogenase: Bcep18194_B2131.

Further reactions:
Pyruvate => Parapyruvate. Parapyruvate <=> 2 Pyruvate (R00008, EC 4.1.3.17). Catalysed by 4-hydroxy-4-methyl-2-oxoglutarate aldolase: Bcep18194_C7569.
Pyruvate => (S)-2-Acetolactate. (S)-2-Acetolactate + CO2 <=> 2 Pyruvate (R00226, EC 2.2.1.6). Catalysed by acetolactate synthase I/II/III large subunit: Bcep18194_A5592, Bcep18194_A3318, Bcep18194_B2312, Bcep18194_C6721, Bcep18194_B1111; acetolactate synthase I/III small subunit: Bcep18194_A5591.
Itaconate <=> Itaconyl-CoA. ATP + Itaconate + CoA <=> ADP + Orthophosphate + Itaconyl-CoA (R02404, EC 6.2.1.5). Catalysed by succinyl-CoA synthetase alpha subunit: Bcep18194_A5975; succinyl-CoA synthetase beta subunit: Bcep18194_A5976.
Itaconyl-CoA <=> Itaconate. Succinyl-CoA + Itaconate <=> Succinate + Itaconyl-CoA (R02407, EC 2.8.3.-). Catalysed by itaconate CoA-transferase: Bcep18194_C7301.
(S)-2-Methylmalate <=> (3S)-Citramalyl-CoA. Succinyl-CoA + (S)-2-Methylmalate <=> Succinate + (3S)-Citramalyl-CoA (R03154, EC 2.8.3.22). Catalysed by itaconate CoA-transferase: Bcep18194_C7301.

Name of this pathway: C5-Branched dibasic acid metabolism - Burkholderia lata
KEGG pathway bur00660
Class: Metabolism > Carbohydrate metabolism
